Organism: Klugiella xanthotipulae. Proteins placed by automatic annotation (unreviewed entries).

Sub-pathway: CoA from (R)-pantothenate
Step 1 of 5: pantothenate kinase (EC 2.7.1.33). Genes: coaA (FB466_0545, A0A543I548)
  (R)-pantothenate + ATP = (R)-4'-phosphopantothenate + ADP + H(+) [RHEA:16373]
Step 3 of 5: phosphopantothenoylcysteine decarboxylase (EC 4.1.1.36); phosphopantothenate--cysteine ligase (CTP) (EC 6.3.2.5). Genes: coaBC (FB466_0256, A0A543I4G5)
  N-[(R)-4-phosphopantothenoyl]-L-cysteine + H(+) = (R)-4'-phosphopantetheine + CO2 [RHEA:16793]
  (R)-4'-phosphopantothenate + L-cysteine + CTP = N-[(R)-4-phosphopantothenoyl]-L-cysteine + CMP + diphosphate + H(+) [RHEA:19397]
Step 4 of 5: pantetheine-phosphate adenylyltransferase (EC 2.7.7.3). Genes: coaD (FB466_1980, A0A543HRT3)
  (R)-4'-phosphopantetheine + ATP + H(+) = 3'-dephospho-CoA + diphosphate [RHEA:19801]
Step 5 of 5: dephospho-CoA kinase (EC 2.7.1.24). Genes: coaE (FB466_2291, A0A543HSP3)
  3'-dephospho-CoA + ATP = ADP + CoA + H(+) [RHEA:18245]

Pathway: coenzyme A biosynthesis (cofactor biosynthesis) in Klugiella xanthotipulae.
